One subsystem of EMBL GEMs Chryseobacterium daeguense DSM 19388, a genome-scale metabolic model of Chryseobacterium daeguense DSM 19388: 7 reactions and 10 genes.
The model file names no subsystems; reactions are grouped by the subsystem or pathway that their identifiers have in BiGG, VMH, KEGG or MetaCyc, so a group may be only a fragment of its pathway.

1. Alanine racemase, EC 5.1.1.1
   L-Alanine ⇌ D-Alanine  (cytosol)
   Genes: WP_027378634.1

2. L-alanine transaminase, EC 2.6.1.2
   2-Oxoglutarate + L-Alanine ⇌ L-Glutamate + Pyruvate  (cytosol)
   Genes: WP_027379941.1

3. Aspartate transaminase, EC 2.6.1.1
   2-Oxoglutarate + L-Aspartate ⇌ L-Glutamate + Oxaloacetate  (cytosol)
   Genes: WP_027379509.1 or WP_027379941.1 or WP_027381679.1

4. L-asparaginase, EC 3.5.1.38
   L-Asparagine + H2O → L-Aspartate + Ammonium  (periplasm)
   Genes: WP_027379293.1

5. L-asparaginase, EC 3.5.1.38
   L-Asparagine + H2O → L-Aspartate + Ammonium  (cytosol)
   Genes: WP_027378325.1 or WP_027379293.1 or WP_027381623.1

6. Asparagine synthase (glutamine-hydrolysing), EC 6.3.5.4
   L-Aspartate + ATP + L-Glutamine + H2O → AMP + L-Asparagine + L-Glutamate + H+ + Diphosphate  (cytosol)
   Genes: WP_027379271.1 or WP_027380405.1

7. L-aspartase, EC 4.3.1.1
   L-Aspartate → Fumarate + Ammonium  (cytosol)
   Genes: WP_027379150.1

Genes: WP_027378634.1, WP_027379941.1, WP_027378325.1, WP_027379293.1, WP_027381623.1, WP_027379271.1, WP_027380405.1, WP_027379150.1, WP_027379509.1, WP_027381679.1

Subsystem: Alanine and Aspartate Metabolism